L-phenylalanine biosynthesis in Croceicoccus naphthovorans

Class: Amino-acid biosynthesis. Proteins placed by automatic annotation (unreviewed entries).

Sub-pathway: phenylpyruvate from prephenate
Step 1 of 1: prephenate dehydratase (EC 4.2.1.51). Genes: AB433_16620 (A0A0G3XKW3)
  prephenate + H(+) = 3-phenylpyruvate + CO2 + H2O [RHEA:21648]
